Carbohydrate-active enzymes of one genome, by CAZy family (locus or protein name [GenBank protein]).
Glycoside Hydrolases (GH) in 16 proteins; GlycosylTransferases (GT) in 22 proteins; Polysaccharide Lyases (PL) in 1 proteins; Carbohydrate Esterases (CE) in 2 proteins; Carbohydrate-Binding Modules (CBM) in 6 proteins

GH1
  USA300LVJ_21320 (LacG) [BCD44352.1]
  USA300LVJ_02560 (BglA) [BCD42476.1]
GH13
  USA300LVJ_14680 [BCD43688.1]
  USA300LVJ_04500 (TreC) [BCD42670.1]
GH32
  USA300LVJ_19830 (ScrB) [BCD44203.1]
GH73
  USA300LVJ_22620 [BCD44482.1]
  USA300LVJ_17230 [BCD43943.1]
  USA300LVJ_26060 [BCD44826.1]
  USA300LVJ_21630 [BCD44383.1]
  USA300LVJ_09380 [BCD43158.1]
GH170
  USA300LVJ_01890 [BCD42409.1]
GHnc
  USA300LVJ_25300 (IsaA) [BCD44750.1]
  USA300LVJ_19070 [BCD44127.1]
  USA300LVJ_13950 [BCD43615.1]
  USA300LVJ_20380 (SceD) [BCD44258.1]
  USA300LVJ_00970 [BCD42317.1]
GT2
  USA300LVJ_26340 (IcaA) [BCD44854.1]
  USA300LVJ_25240 [BCD44744.1]
  USA300LVJ_06240 [BCD42844.1]
  USA300LVJ_02480 [BCD42468.1]
  USA300LVJ_06880 [BCD42908.1]
GT4
  USA300LVJ_13510 (BshA) [BCD43571.1]
  USA300LVJ_26100 (GtfA) [BCD44830.1]
  USA300LVJ_05410 [BCD42761.1]
  USA300LVJ_01570 (CapI) [BCD42377.1]
  USA300LVJ_09220 [BCD43142.1]
  USA300LVJ_01600 (CapL) [BCD42380.1]
  USA300LVJ_05420 [BCD42762.1]
  USA300LVJ_01260 [BCD42346.1]
GT8
  USA300LVJ_26090 (GtfB) [BCD44829.1]
GT26
  USA300LVJ_06200 (TagA) [BCD42840.1]
GT28
  USA300LVJ_13110 [BCD43531.1]
  USA300LVJ_09040 [BCD43124.1]
GT51
  USA300LVJ_13430 [BCD43563.1]
  USA300LVJ_16780 (SgtA) [BCD43898.1]
  USA300LVJ_18250 (SgtB) [BCD44045.1]
GT119
  USA300LVJ_09970 [BCD43217.1]
  USA300LVJ_20260 [BCD44246.1]
PL8
  USA300LVJ_21450 [BCD44365.1]
CE4
  USA300LVJ_26360 (IcaB) [BCD44856.1]
CE9
  USA300LVJ_06850 (NagA) [BCD42905.1]
CBM50
  USA300LVJ_13730 (EbpS) [BCD43593.1]
  USA300LVJ_07390 [BCD42959.1]
  USA300LVJ_11330 [BCD43353.1]
  USA300LVJ_01060 (SpA) [BCD42326.1]
CBM50+CBM50
  USA300LVJ_06480 [BCD42868.1]
CBM50+CBM50+CBM50
  USA300LVJ_04400 (AaA) [BCD42660.1]

Together, these records describe Staphylococcus aureus TPS3156.